Vancomycin resistance - Pseudomonas phenolilytica
KEGG pathway pphn01502
Organism: Pseudomonas phenolilytica (Prokaryotes > Bacteria > other Gammaproteobacteria > Pseudomonas)
Genes are placed on KEGG's reference pathway by orthology. The organism may not use every step.
Class: Human Diseases > Drug resistance: antimicrobial

[Genes]
  HU825_09455: D-alanine--D-alanine ligase [K01921; EC 6.3.2.4]
  alr (HU825_02290): alanine racemase [K01775; EC 5.1.1.1]
  HU825_09425: UDP-N-acetylmuramoyl-tripeptide--D-alanyl-D-alanine ligase [K01929; EC 6.3.2.10]
  HU825_09430: phospho-N-acetylmuramoyl-pentapeptide-transferase [K01000; EC 2.7.8.13]
  murG (HU825_09445): undecaprenyldiphospho-muramoylpentapeptide beta-N-acetylglucosaminyltransferase [K02563; EC 2.4.1.227]
